Nitrogen metabolism - Paraburkholderia edwinii
KEGG pathway pew00910
Organism: Paraburkholderia edwinii (Prokaryotes > Bacteria > Betaproteobacteria > Paraburkholderia)
The steps and any description are KEGG's general ones. This genome's genes are matched to them by orthology.
Class: Metabolism > Energy metabolism

[Assimilatory nitrate reduction, nitrate => ammonia (module M00531, complete in this genome)]
(1) Nitrate <=> Nitrite. Nitrite + Acceptor + H2O <=> Nitrate + Reduced acceptor (R00798, EC 1.7.99.-). Catalysed by nitrate reductase / nitrite oxidoreductase, alpha subunit: KZJ38_17505; nitrate reductase / nitrite oxidoreductase, beta subunit: narH (KZJ38_17500); assimilatory nitrate reductase catalytic subunit: KZJ38_34540; nitrate reductase gamma subunit: narI (KZJ38_17490).
(2) Nitrite => Ammonia. Ammonia + 3 NAD+ + 2 H2O <=> Nitrite + 3 NADH + 3 H+ (R00787, EC 1.7.1.4). Catalysed by nitrite reductase [NAD(P)H] small subunit: nirD (KZJ38_34535); nitrite reductase [NAD(P)H] large subunit: nirB (KZJ38_34530). Alternatively: Ammonia + 3 NADP+ + 2 H2O <=> Nitrite + 3 NADPH + 3 H+ (R00789, EC 1.7.1.4). Catalysed by nitrite reductase [NAD(P)H] small subunit: nirD; nitrite reductase [NAD(P)H] large subunit: nirB.

[Further reactions]
- Nitrate => Nitrite. Nitrate + Hydroquinone <=> Nitrite + Quinone + H2O (R09497, EC 1.7.5.1). Catalysed by nitrate reductase / nitrite oxidoreductase, alpha subunit: KZJ38_17505; nitrate reductase / nitrite oxidoreductase, beta subunit: narH; nitrate reductase gamma subunit: narI.
- Carbamoyl phosphate => Carbamate. ATP + Carbamate <=> ADP + Carbamoyl phosphate (R01395, EC 2.7.2.2). Catalysed by carbamate kinase: arcC (KZJ38_28335).
- Ammonia => L-Glutamine. ATP + L-Glutamate + Ammonia <=> ADP + Orthophosphate + L-Glutamine (R00253, EC 6.3.1.2). Catalysed by glutamine synthetase: glnA (KZJ38_14350), KZJ38_34815.
- L-Glutamate <=> Ammonia. L-Glutamate + NAD+ + H2O <=> 2-Oxoglutarate + Ammonia + NADH + H+ (R00243, EC 1.4.1.2, 1.4.1.3). Catalysed by glutamate dehydrogenase (NAD(P)+): KZJ38_04380; glutamate dehydrogenase: KZJ38_35200.
- L-Glutamate <=> Ammonia. L-Glutamate + NADP+ + H2O <=> 2-Oxoglutarate + Ammonia + NADPH + H+ (R00248, EC 1.4.1.13, 1.4.1.3). Catalysed by glutamate dehydrogenase (NAD(P)+): KZJ38_04380; glutamate synthase (NADPH) large chain: KZJ38_03215; glutamate synthase (NADPH) small chain: KZJ38_03220.
- L-Glutamine => L-Glutamate. 2 L-Glutamate + NADP+ <=> L-Glutamine + 2-Oxoglutarate + NADPH + H+ (R00114, EC 1.4.1.13). Catalysed by glutamate synthase (NADPH) large chain: KZJ38_03215; glutamate synthase (NADPH) small chain: KZJ38_03220.
- CO2 => HCO3-. HCO3- + H+ <=> CO2 + H2O (R10092, EC 4.2.1.1). Catalysed by carbonic anhydrase: can (KZJ38_00025), KZJ38_25715.
- 2-Nitropropane => Nitrite. Ethylnitronate + Oxygen + Reduced FMN <=> Acetaldehyde + Nitrite + FMN + H2O (R00025, EC 1.13.12.16). Catalysed by nitronate monooxygenase: KZJ38_00150.
- Formamide => Ammonia + Formate. Formamide + H2O <=> Formate + Ammonia (R00524, EC 3.5.1.49). Catalysed by formamidase: KZJ38_27230, KZJ38_27930, KZJ38_28245.
- Nitrile => Ammonia. Nitrile + 2 H2O <=> Carboxylate + Ammonia (R00540, EC 3.5.5.1). Catalysed by nitrilase: KZJ38_16765, KZJ38_18625, KZJ38_33955.

[Other genes on the map]
- KZJ38_05480: MFS transporter [K02575]
- KZJ38_17480: NarK/NasA family nitrate transporter [K02575]

[Modules complete in this genome]
- Assimilatory nitrate reduction, nitrate => ammonia (M00531)
